L-threonine biosynthesis in Hymenobacter luteus

Class: Amino-acid biosynthesis. Proteins placed by automatic annotation (unreviewed entries).

Sub-pathway: L-threonine from L-aspartate
Step 1 of 5: aspartate kinase (EC 2.7.2.4). Genes: HNQ93_002182 (A0A7W9T0H5), HNQ93_001515 (A0A7W9T196)
  L-aspartate + ATP = 4-phospho-L-aspartate + ADP [RHEA:23776]
Step 1 of 5: aspartate kinase (EC 2.7.2.4); homoserine dehydrogenase (EC 1.1.1.3). Genes: HNQ93_001057 (A0A7W9SYG0)
  L-aspartate + ATP = 4-phospho-L-aspartate + ADP [RHEA:23776]
  L-homoserine + NAD(+) = L-aspartate 4-semialdehyde + NADH + H(+) [RHEA:15757]
  L-homoserine + NADP(+) = L-aspartate 4-semialdehyde + NADPH + H(+) [RHEA:15761]
Step 2 of 5: aspartate-semialdehyde dehydrogenase (EC 1.2.1.11). Genes: asd (HNQ93_000632, A0A7W9WBM5)
  L-aspartate 4-semialdehyde + phosphate + NADP(+) = 4-phospho-L-aspartate + NADPH + H(+) [RHEA:24284]
Step 4 of 5: homoserine kinase (EC 2.7.1.39). Genes: thrB (HNQ93_001058, A0A7W9SZ88)
  L-homoserine + ATP = O-phospho-L-homoserine + ADP + H(+) [RHEA:13985]

Not placed at a step:
Other members. Genes: HNQ93_000648 (A0A7W9WAE2)
